A KEGG organism pathway
Organism: Alloalcanivorax dieselolei (Prokaryotes > Bacteria > other Gammaproteobacteria > Alloalcanivorax)
The steps and any description are KEGG's general ones. This genome's genes are matched to them by orthology.

Reactions:
- 2-Furoate => 2-Furoyl-CoA. ATP + 2-Furoate + CoA <=> AMP + Diphosphate + 2-Furoyl-CoA (R02986, EC 6.2.1.31). Catalysed by 2-furoate---CoA ligase: B5T_02848.
- 2-Furoyl-CoA => S-(5-Hydroxy-2-furoyl)-CoA. 2-Furoyl-CoA + Acceptor + H2O <=> S-(5-Hydroxy-2-furoyl)-CoA + Reduced acceptor (R02987, EC 1.3.99.8). Catalysed by 2-furoyl-CoA dehydrogenase large subunit: B5T_02845; 2-furoyl-CoA dehydrogenase FAD binding subunit: B5T_02846; 2-furoyl-CoA dehydrogenase 2Fe-2S iron sulfur subunit: B5T_02847.
- 2-Oxoglutaryl-CoA => 2-Oxoglutarate. 2-Oxoglutaryl-CoA + H2O <=> 2-Oxoglutarate + CoA (R10210). Catalysed by 2-oxoglutaroyl-CoA hydrolase: B5T_02849.

Name of this pathway: Furfural degradation - Alloalcanivorax dieselolei
KEGG pathway adi00365
Class: Metabolism > Xenobiotics biodegradation and metabolism
